# autosomal dominant nonsyndromic deafness 23

Organism: Mus musculus
Source: Rat Genome Database disease ontology annotations
Evidence codes: ISO sequence orthology

An autosomal dominant nonsyndromic deafness that is characterized by prelingual onset with high frequency progressive hearing loss and has material basis in mutation in the SIX1 gene on chromosome 14q23.

Genes annotated directly (1):
- Six1 (sine oculis-related homeobox 1): ISO from CTD; ISO from OMIM; ISO from ClinVar PMID:10777717

Identifier: DOID:0110553
Synonyms: autosomal dominant deafness 23; AUTOSOMAL DOMINANT NONSYNDROMIC HEARING LOSS 23; deafness, autosomal dominant nonsyndromic sensorineural 23; DFNA23
Parent terms: is a autosomal dominant nonsyndromic deafness
